Cellular respiration > tricarboxylic acid cycle > fumarase
Aegilops tauschii, MapMan bin assignment (PLAZA 5.0)

Identifier: 2.3.7
Parent bin: Cellular respiration > tricarboxylic acid cycle

Genes assigned to this bin (1):
- AET4Gv20446200
